MapMan bin: Solute transport > carrier-mediated transport > APC superfamily > NRAMP metal cation transporter
Species: Arabidopsis thaliana
Database: MapMan bin assignment (Mercator4 X4, Ensembl Plants 39)
Identifier: 24.2.3.10
Parent bin: Solute transport > carrier-mediated transport > APC superfamily

Genes assigned to this bin (5):
NRAMP1, NRAMP2, NRAMP4, NRAMP5, NRAMP6
